One subsystem of 9305 (GEMsforTrophicLevels), a genome-scale metabolic model of Sarcophilus harrisii: 35 reactions and 35 genes.

1. HMR_2437
   linoleate + O2 → 9(S)-HPODE  (cytosol)

2. HMR_2438, EC 1.14.99.1
   9(S)-HPODE + H+ + NADPH ⇌ 9-hydroxyoctadecadienoate + H2O + NADP+  (cytosol)
   Genes: PTGS2 or PTGS1

3. HMR_2439, EC 1.13.11.45
   linoleate + O2 → 11-HpODE  (cytosol)
   Evidence: PMID 11686005

4. Linoleate 13S-Lipoxygenase, EC 1.13.11.12, 1.13.11.33
   linoleate + O2 → 13(S)-HPODE  (cytosol)
   Genes: ALOX15B

5. HMR_2441, EC 1.11.1.9
   13(S)-HPODE + H+ + NADPH → 13(S)-HODE + H2O + NADP+  (cytosol)
   Genes: GPX3 or GPX8 or GPX4 or GPX2 or GPX7 or PRDX6 or GPX1

6. HMR_2442
   13(S)-HPODE + H2O ⇌ 4-hydroperoxy-2-nonenal + nonanoic acid  (cytosol)
   Evidence: PMID 11408659, 11686005

7. HMR_2453
   4-hydroperoxy-2-nonenal ⇌ 4-oxo-2-nonenal + H2O  (cytosol)
   Evidence: PMID 11408659, 11686005

8. HMR_2451
   1-hydroperoxy-8-carboxyoctyl-3,4-epoxynon-(2E)-enyl-ether ⇌ 4-oxo-2-nonenal + azelaic acid + 3 H+  (cytosol)
   Evidence: PMID 11686005, 11408659

9. HMR_2452
   1-hydroperoxy-8-carboxyoctyl-3,4-epoxynon-(2E)-enyl-ether ⇌ 3,4-epoxynonanal + azelaic acid + H+  (cytosol)
   Evidence: PMID 11686005, 11408659

10. HMR_2454
   3,4-epoxynonanal ⇌ 4-hydroxy-2-nonenal  (cytosol)
   Evidence: PMID 11686005, 11408659

11. HMR_2443
   13(S)-HPODE + ferricytochrome C + H+ ⇌ 13-oxy-radical-octadecadienoate + ferrocytochrome C + H2O  (cytosol)

12. HMR_2444
   13-oxo-(9Z,11E)-tridecadienoate + pentyl radical ⇌ 13-oxy-radical-octadecadienoate  (cytosol)
   Evidence: PMID 11742529

13. HMR_2445
   12,13-epoxylinoleic acid-radical ⇌ 13-oxy-radical-octadecadienoate  (cytosol)
   Evidence: PMID 11742529

14. HMR_2447
   12,13-epoxy-9-alkoxy-(10E)-octadecenoate + ferricytochrome C + H2O ⇌ 12,13-epoxy-9-hydroperoxy-(10E)-octadecenoate + ferrocytochrome C + H+  (cytosol)

15. HMR_2446
   12,13-epoxy-9-hydroperoxy-(10E)-octadecenoate + monodehydroascorbate ⇌ 12,13-epoxylinoleic acid-radical + ascorbate + O2  (cytosol)
   Evidence: PMID 11742529

16. HMR_2455, EC 1.14.14.1
   H+ + linoleate + NADPH + O2 → 9(10)-EpOME + H2O + NADP+  (cytosol)
   Genes: LOC100917074 or LOC100922197 or LOC100925276 or LOC111719596 or LOC100923691 or LOC111719567 or LOC100925532 or ENSSHAG00000004221 or LOC100916556 or LOC100931836 or LOC100913664 or LOC100934899 or LOC100918011 or LOC100929873 or LOC100926939 or LOC100916811 or LOC100935353 or LOC100931571 or ENSSHAG00000025993 or LOC116421952

17. HMR_2459, EC 3.3.2.9, 3.3.2.10
   9(10)-EpOME + H2O ⇌ 9,10-hydroxyoctadec-12(Z)-enoate  (cytosol)
   Genes: LOC100931196 or EPHX1 or ENSSHAG00000022526
   Evidence: PMID 10933884

18. HMR_2461, EC 2.4.1.17
   9,10-hydroxyoctadec-12(Z)-enoate + UDP-glucuronate ⇌ 9-hydroxy-10-O-D-glucuronoside-(12Z)-octadecenoate + H+ + UDP  (cytosol)
   Genes: ENSSHAG00000000317 or LOC100919527
   Evidence: PMID 10933884

19. HMR_2463, EC 2.4.1.17
   10-hydroxy-octadec-(12Z)-enoate-9-beta-D-glucuronide + H+ + UDP ⇌ 9,10-hydroxyoctadec-12(Z)-enoate + UDP-glucuronate  (cytosol)
   Genes: ENSSHAG00000000317 or LOC100919527
   Evidence: PMID 10933884

20. HMR_2467, EC 2.4.1.17
   12,13-hydroxyoctadec-9(z)-enoate + UDP-glucuronate ⇌ 12-hydroxy-13-O-D-glucuronoside-octadec-(9Z)-enoate + H+ + UDP  (cytosol)
   Genes: ENSSHAG00000000317 or LOC100919527
   Evidence: PMID 10933884

21. HMR_2469, EC 2.4.1.17
   12,13-hydroxyoctadec-9(z)-enoate + UDP-glucuronate ⇌ 12-O-D-glucuronoside-13-hydroxyoctadec-(9Z)-enoate + H+ + UDP  (cytosol)
   Genes: ENSSHAG00000000317 or LOC100919527
   Evidence: PMID 10933884

22. HMR_2456, EC 1.14.14.1
   H+ + linoleate + NADPH + O2 → 9(10)-EpOME + H2O + NADP+  (endoplasmic reticulum)
   Genes: LOC100917074 or LOC100922197 or LOC100925276 or LOC111719596 or LOC100923691 or LOC111719567 or LOC100925532 or ENSSHAG00000004221 or LOC100916556 or LOC100931836 or LOC100913664 or LOC100934899 or LOC100918011 or LOC100929873 or LOC100926939 or LOC100916811 or LOC100935353 or LOC100931571 or ENSSHAG00000025993 or LOC116421952

23. HMR_2460, EC 3.3.2.9, 3.3.2.10
   9(10)-EpOME + H2O ⇌ 9,10-hydroxyoctadec-12(Z)-enoate  (endoplasmic reticulum)
   Genes: LOC100931196 or EPHX1 or ENSSHAG00000022526
   Evidence: PMID 10933884

24. HMR_2462, EC 2.4.1.17
   9,10-hydroxyoctadec-12(Z)-enoate + UDP-glucuronate → 9-hydroxy-10-O-D-glucuronoside-(12Z)-octadecenoate + H+ + UDP  (endoplasmic reticulum)
   Genes: ENSSHAG00000000317 or LOC100919527
   Evidence: PMID 10933884

25. HMR_2464, EC 2.4.1.17
   9,10-hydroxyoctadec-12(Z)-enoate + UDP-glucuronate → 10-hydroxy-octadec-(12Z)-enoate-9-beta-D-glucuronide + H+ + UDP  (endoplasmic reticulum)
   Genes: ENSSHAG00000000317 or LOC100919527
   Evidence: PMID 10933884

26. Unspecific Monooxygenase, EC 1.14.14.1
   H+ + linoleate + NADPH + O2 → 12(13)-EpOME + H2O + NADP+  (cytosol)
   Genes: LOC100917074 or LOC100922197 or LOC100925276 or LOC111719596 or LOC100923691 or LOC111719567 or LOC100925532 or ENSSHAG00000004221 or LOC100916556 or LOC100931836 or LOC100913664 or LOC100934899 or LOC100918011 or LOC100929873 or LOC100926939 or LOC100916811 or LOC100935353 or LOC100931571 or ENSSHAG00000025993 or LOC116421952

27. HMR_2465, EC 3.3.2.9, 3.3.2.10
   12(13)-EpOME + H2O ⇌ 12,13-hydroxyoctadec-9(z)-enoate  (cytosol)
   Genes: LOC100931196 or EPHX1 or ENSSHAG00000022526
   Evidence: PMID 10933884

28. HMR_2458, EC 1.14.14.1
   H+ + linoleate + NADPH + O2 → 12(13)-EpOME + H2O + NADP+  (endoplasmic reticulum)
   Genes: LOC100917074 or LOC100922197 or LOC100925276 or LOC111719596 or LOC100923691 or LOC111719567 or LOC100925532 or ENSSHAG00000004221 or LOC100916556 or LOC100931836 or LOC100913664 or LOC100934899 or LOC100918011 or LOC100929873 or LOC100926939 or LOC100916811 or LOC100935353 or LOC100931571 or ENSSHAG00000025993 or LOC116421952

29. HMR_2466, EC 3.3.2.9, 3.3.2.10
   12(13)-EpOME + H2O ⇌ 12,13-hydroxyoctadec-9(z)-enoate  (endoplasmic reticulum)
   Genes: LOC100931196 or EPHX1 or ENSSHAG00000022526
   Evidence: PMID 10933884

30. HMR_2468, EC 2.4.1.17
   12,13-hydroxyoctadec-9(z)-enoate + UDP-glucuronate → 12-hydroxy-13-O-D-glucuronoside-octadec-(9Z)-enoate + H+ + UDP  (endoplasmic reticulum)
   Genes: ENSSHAG00000000317 or LOC100919527
   Evidence: PMID 10933884

31. HMR_2470, EC 2.4.1.17
   12,13-hydroxyoctadec-9(z)-enoate + UDP-glucuronate → 12-O-D-glucuronoside-13-hydroxyoctadec-(9Z)-enoate + H+ + UDP  (endoplasmic reticulum)
   Genes: ENSSHAG00000000317 or LOC100919527
   Evidence: PMID 10933884

32. HMR_2448
   12,13-epoxy-9-alkoxy-(10E)-octadecenoate + H+ ⇌ octanoate radical + trans-4,5-epoxy-(2E)-decenal  (cytosol)
   Evidence: PMID 11742529

33. HMR_2449
   12,13-epoxy-9-alkoxy-(10E)-octadecenoate + H2O → 9,10-12,13-diepoxy-octadecanoate + hydroxide  (cytosol)
   Evidence: PMID 11686005, 11408659

34. HMR_2450
   9,10-12,13-diepoxy-octadecanoate + O2 → 1-hydroperoxy-8-carboxyoctyl-3,4-epoxynon-(2E)-enyl-ether  (cytosol)
   Evidence: PMID 11686005, 11408659

35. RE3410C, EC 4.2.1.17
   9,10-12,13-diepoxy-octadecanoate → 12,13-epoxy-9-alkoxy-(10E)-octadecenoate + H+  (cytosol)
   Evidence: PMID 11408659, 11686005

Subsystem: Linoleate metabolism